MapMan bin: Coenzyme metabolism > iron-sulfur cluster assembly machinery > cytosolic CIA system > assembly phase > redox-dependent regulator (BolA2)
Species: Beta vulgaris subsp. vulgaris
Database: MapMan bin assignment (MapMan store resource 534)
Identifier: 7.11.3.1.4
Parent bin: Coenzyme metabolism > iron-sulfur cluster assembly machinery > cytosolic CIA system > assembly phase

Genes assigned to this bin (2):
- bv6_133240_hisy
- bv_031250_khpz
